Pcdhgc3
Organism: Mus musculus (translated from human by orthology)
Identifier: A0A0A6YWM6

Regulation collected from pathway and interaction resources:
Pcdhgc3 acts on Pcdhgc3 [CellChatDB; PMID 32694982, 35253643]
Pcdha2 activates Pcdhgc3 [SIGNOR; PMID 16697637]
Pcdha9 (Protocadherin alpha-9) activates Pcdhgc3 [SIGNOR; PMID 16697637]
Ar (Androgen receptor) regulates transcription of Pcdhgc3 [HTRIdb; PMID 20610535]